A KEGG organism pathway
Organism: Carex rostrata (bottle sedge) (Eukaryotes > Plants > Monocots > Sedge family)
The steps and any description are KEGG's general ones. This genome's genes are matched to them by orthology.
Only part of this genome's gene assignments is listed here.

Reactions:
  trans-2-Enoyl-OPC8-CoA => 3-Oxo-OPC8-CoA. 3-Hydroxy-OPC8-CoA <=> trans-2-Enoyl-OPC8-CoA + H2O (R07889, EC 4.2.1.17). Catalysed by enoyl-CoA hydratase/3-hydroxyacyl-CoA dehydrogenase: MFP2 (144563349).
  trans-2-Enoyl-OPC8-CoA => 3-Oxo-OPC8-CoA. 3-Hydroxy-OPC8-CoA + NAD+ <=> 3-Oxo-OPC8-CoA + NADH + H+ (R07890, EC 1.1.1.211, 1.1.1.35). Catalysed by enoyl-CoA hydratase/3-hydroxyacyl-CoA dehydrogenase: MFP2.
  trans-2-Enoyl-OPC6-CoA => 3-Oxo-OPC6-CoA. 3-Hydroxy-OPC6-CoA <=> trans-2-Enoyl-OPC6-CoA + H2O (R07893, EC 4.2.1.17). Catalysed by enoyl-CoA hydratase/3-hydroxyacyl-CoA dehydrogenase: MFP2.
  trans-2-Enoyl-OPC6-CoA => 3-Oxo-OPC6-CoA. 3-Hydroxy-OPC6-CoA + NAD+ <=> 3-Oxo-OPC6-CoA + NADH + H+ (R07894, EC 1.1.1.211, 1.1.1.35). Catalysed by enoyl-CoA hydratase/3-hydroxyacyl-CoA dehydrogenase: MFP2.
  trans-2-Enoyl-OPC4-CoA => 3-Oxo-OPC4-CoA. 3-Hydroxy-OPC4-CoA <=> trans-2-Enoyl-OPC4-CoA + H2O (R07897, EC 4.2.1.17). Catalysed by enoyl-CoA hydratase/3-hydroxyacyl-CoA dehydrogenase: MFP2.
  trans-2-Enoyl-OPC4-CoA => 3-Oxo-OPC4-CoA. 3-Hydroxy-OPC4-CoA + NAD+ <=> 3-Oxo-OPC4-CoA + NADH + H+ (R07898, EC 1.1.1.211, 1.1.1.35). Catalysed by enoyl-CoA hydratase/3-hydroxyacyl-CoA dehydrogenase: MFP2.
  Phosphatidylcholine => (9Z,12Z,15Z)-Octadecatrienoic acid. Phosphatidylcholine + H2O <=> 1-Acyl-sn-glycero-3-phosphocholine + (9Z,12Z,15Z)-Octadecatrienoic acid (R07859, EC 3.1.1.4). Catalysed by secretory phospholipase A2: 144551335.

The pathway described above: alpha-Linolenic acid metabolism - Carex rostrata (bottle sedge)
KEGG pathway crot00592
Class: Metabolism > Lipid metabolism
